Frankia_sp._Ccl3_SEED_model (yw595/SEED): Sialic Acid Metabolism
Organism: Frankia sp.
4 reactions and 3 genes.

1. Acetyl-CoA:D-glucosamine-1-phosphate N-acetyltransferase (rxn03638), EC 2.3.1.4
   Acetyl-CoA + D-Glucosamine1-phosphate → CoA + H+ + N-Acetyl-D-glucosamine1-phosphate  (cytosol)
   Genes: peg.3916

2. UTP:N-acetyl-alpha-D-glucosamine-1-phosphate uridylyltransferase (rxn00293), EC 2.7.7.23
   UTP + N-Acetyl-D-glucosamine1-phosphate ⇌ PPi + UDP-N-acetylglucosamine  (cytosol)
   Genes: peg.3916

3. UDP-N-acetyl-D-glucosamine 2-epimerase (rxn00297), EC 5.1.3.14
   UDP-N-acetylglucosamine ⇌ UDP-N-acetyl-D-mannosamine  (cytosol)
   Genes: peg.1290

4. D-Glucosamine 1-phosphate 1,6-phosphomutase (rxn01485), EC 5.4.2.2
   D-Glucosamine1-phosphate ⇌ D-Glucosamine phosphate  (cytosol)
   Genes: peg.605

Genes: peg.3916, peg.1290, peg.605